Peptidoglycan recycling in Tateyamaria omphalii

Class: Cell wall biogenesis. Proteins placed by automatic annotation (unreviewed entries).

Member: anhydro-N-acetylmuramic acid kinase (EC 2.7.1.170). Genes: anmK (BWR18_06200, A0A1P8MTE5)
  1,6-anhydro-N-acetyl-beta-muramate + ATP + H2O = N-acetyl-D-muramate 6-phosphate + ADP + H(+) [RHEA:24952]
